EMBL GEMs Chryseobacterium daeguense DSM 19388: Glycerophospholipid metabolism
Organism: Chryseobacterium daeguense DSM 19388
89 reactions and 10 genes.
The model file names no subsystems; reactions are grouped by the subsystem or pathway that their identifiers have in BiGG, VMH, KEGG or MetaCyc, so a group may be only a fragment of its pathway.

reaction | equation | compartment | EC | gene rule | PMID
2-acyl-glycerophospho-ethanolamine acyltransferase (n-C16:0) | 2-Acyl-sn-glycero-3-phosphoethanolamine (n-C16:0) + ATP + Hexadecanoate (n-C16:0) → AMP + Phosphatidylethanolamine (dihexadecanoyl, n-C16:0) + Diphosphate | cytosol | 2.3.1.40 | WP_027378931.1 or WP_027379041.1 | -
2-acyl-glycerophospho-glycerol acyltransferase (n-C16:0) | 2-Acyl-sn-glycero-3-phosphoglycerol (n-C16:0) + ATP + Hexadecanoate (n-C16:0) → AMP + Phosphatidylglycerol (dihexadecanoyl, n-C16:0) + Diphosphate | cytosol | - | WP_027378931.1 or WP_027379041.1 | -
Diacylglycerol kinase (n-C12:0) | 1,2-Diacyl-sn-glycerol (didodecanoyl, n-C12:0) + ATP → ADP + H+ + 1,2-didodecanoyl-sn-glycerol 3-phosphate | cytosol | - | WP_027380775.1 | -
CDP-diacylglycerol synthetase (n-C12:0) | CTP + H+ + 1,2-didodecanoyl-sn-glycerol 3-phosphate → CDP-1,2-didodecanoylglycerol + Diphosphate | cytosol | 2.7.7.41 | WP_027380462.1 or WP_027381150.1 | -
Phosphatidylglycerol synthase (n-C12:0) | CDP-1,2-didodecanoylglycerol + Glycerol 3-phosphate → CMP + H+ + Phosphatidylglycerophosphate (didodecanoyl, n-C12:0) | cytosol | 2.7.8.5 | - | -
Diacylglycerol kinase (n-C14:0) | 1,2-Diacyl-sn-glycerol (ditetradecanoyl, n-C14:0) + ATP → ADP + H+ + 1,2-ditetradecanoyl-sn-glycerol 3-phosphate | cytosol | - | WP_027380775.1 | -
CDP-diacylglycerol synthetase (n-C14:0) | CTP + H+ + 1,2-ditetradecanoyl-sn-glycerol 3-phosphate → CDP-1,2-ditetradecanoylglycerol + Diphosphate | cytosol | 2.7.7.41 | WP_027380462.1 or WP_027381150.1 | -
Phosphatidylserine syntase (n-C14:0) | CDP-1,2-ditetradecanoylglycerol + L-Serine → CMP + H+ + Phosphatidylserine (ditetradecanoyl, n-C14:0) | cytosol | - | WP_027379892.1 | -
Phosphatidylserine decarboxylase (n-C14:0) | H+ + Phosphatidylserine (ditetradecanoyl, n-C14:0) → CO2 + Phosphatidylethanolamine (ditetradecanoyl, n-C14:0) | cytosol | - | WP_027380461.1 | -
Diacylglycerol kinase (n-C14:1) | 1,2-Diacyl-sn-glycerol (ditetradec-7-enoyl, n-C14:1) + ATP → ADP + H+ + 1,2-ditetradec-7-enoyl-sn-glycerol 3-phosphate | cytosol | - | WP_027380775.1 | -
CDP-diacylglycerol synthetase (n-C14:1) | CTP + H+ + 1,2-ditetradec-7-enoyl-sn-glycerol 3-phosphate → CDP-1,2-ditetradec-7-enoylglycerol + Diphosphate | cytosol | 2.7.7.41 | WP_027380462.1 | -
Phosphatidylserine syntase (n-C14:1) | CDP-1,2-ditetradec-7-enoylglycerol + L-Serine → CMP + H+ + Phosphatidylserine (ditetradec-7-enoyl, n-C14:1) | cytosol | - | WP_027379892.1 | -
Phosphatidylserine decarboxylase (n-C14:1) | H+ + Phosphatidylserine (ditetradec-7-enoyl, n-C14:1) → CO2 + Phosphatidylethanolamine (ditetradec-7-enoyl, n-C14:1) | cytosol | - | WP_027380461.1 | -
Diacylglycerol kinase (n-C16:0) | 1,2-Diacyl-sn-glycerol (dihexadecanoyl, n-C16:0) + ATP → ADP + H+ + 1,2-dihexadecanoyl-sn-glycerol 3-phosphate | cytosol | 2.7.1.107 | WP_027380775.1 | -
CDP-diacylglycerol synthetase (n-C16:0) | CTP + H+ + 1,2-dihexadecanoyl-sn-glycerol 3-phosphate → CDP-1,2-dihexadecanoylglycerol + Diphosphate | cytosol | 2.7.7.41 | WP_027380462.1 or WP_027381150.1 | -
Phosphatidylserine syntase (n-C16:0) | CDP-1,2-dihexadecanoylglycerol + L-Serine → CMP + H+ + Phosphatidylserine (dihexadecanoyl, n-C16:0) | cytosol | 2.7.8.8 | WP_027379892.1 | -
Phosphatidylserine decarboxylase (n-C16:0) | H+ + Phosphatidylserine (dihexadecanoyl, n-C16:0) → CO2 + Phosphatidylethanolamine (dihexadecanoyl, n-C16:0) | cytosol | 4.1.1.65 | WP_027380461.1 | -
Diacylglycerol kinase (n-C16:1) | 1,2-Diacyl-sn-glycerol (dihexadec-9-enoyl, n-C16:1) + ATP → ADP + H+ + 1,2-dihexadec-9-enoyl-sn-glycerol 3-phosphate | cytosol | - | WP_027380775.1 | -
CDP-diacylglycerol synthetase (n-C16:1) | CTP + H+ + 1,2-dihexadec-9-enoyl-sn-glycerol 3-phosphate → CDP-1,2-dihexadec-9-enoylglycerol + Diphosphate | cytosol | 2.7.7.41 | WP_027380462.1 or WP_027381150.1 | -
Phosphatidylglycerol synthase (n-C16:1) | CDP-1,2-dihexadec-9-enoylglycerol + Glycerol 3-phosphate → CMP + H+ + Phosphatidylglycerophosphate (dihexadec-9-enoyl, n-C16:1) | cytosol | 2.7.8.5 | - | -
Phosphatidylserine syntase (n-C16:1) | CDP-1,2-dihexadec-9-enoylglycerol + L-Serine → CMP + H+ + Phosphatidylserine (dihexadec-9-enoyl, n-C16:1) | cytosol | 2.7.8.8 | WP_027379892.1 | -
Phosphatidylserine decarboxylase (n-C16:1) | H+ + Phosphatidylserine (dihexadec-9-enoyl, n-C16:1) → CO2 + Phosphatidylethanolamine (dihexadec-9enoyl, n-C16:1) | cytosol | 4.1.1.65 | WP_027380461.1 | -
Diacylglycerol kinase (n-C18:0) | 1,2-Diacyl-sn-glycerol (dioctadecanoyl, n-C18:0) + ATP → ADP + H+ + 1,2-dioctadecanoyl-sn-glycerol 3-phosphate | cytosol | - | WP_027380775.1 | -
CDP-diacylglycerol synthetase (n-C18:0) | CTP + H+ + 1,2-dioctadecanoyl-sn-glycerol 3-phosphate → CDP-1,2-dioctadecanoylglycerol + Diphosphate | cytosol | 2.7.7.41 | WP_027380462.1 or WP_027381150.1 | -
Phosphatidylglycerol synthase (n-C18:0) | CDP-1,2-dioctadecanoylglycerol + Glycerol 3-phosphate → CMP + H+ + Phosphatidylglycerophosphate (dioctadecanoyl, n-C18:0) | cytosol | 2.7.8.5 | - | -
Phosphatidylserine syntase (n-C18:0) | CDP-1,2-dioctadecanoylglycerol + L-Serine → CMP + H+ + Phosphatidylserine (dioctadecanoyl, n-C18:0) | cytosol | 2.7.8.8 | WP_027379892.1 | -
Phosphatidylserine decarboxylase (n-C18:0) | H+ + Phosphatidylserine (dioctadecanoyl, n-C18:0) → CO2 + Phosphatidylethanolamine (dioctadecanoyl, n-C18:0) | cytosol | 4.1.1.65 | WP_027380461.1 | -
Diacylglycerol kinase (n-C18:1) | 1,2-Diacyl-sn-glycerol (dioctadec-11-enoyl, n-C18:1) + ATP → ADP + H+ + 1,2-dioctadec-11-enoyl-sn-glycerol 3-phosphate | cytosol | - | WP_027380775.1 | -
CDP-diacylglycerol synthetase (n-C18:1) | CTP + H+ + 1,2-dioctadec-11-enoyl-sn-glycerol 3-phosphate → CDP-1,2-dioctadec-11-enoylglycerol + Diphosphate | cytosol | 2.7.7.41 | WP_027380462.1 or WP_027381150.1 | -
Phosphatidylglycerol synthase (n-C18:1) | CDP-1,2-dioctadec-11-enoylglycerol + Glycerol 3-phosphate → CMP + H+ + Phosphatidylglycerophosphate (dioctadec-11-enoyl, n-C18:1) | cytosol | 2.7.8.5 | - | -
Phosphatidylserine syntase (n-C18:1) | CDP-1,2-dioctadec-11-enoylglycerol + L-Serine → CMP + H+ + Phosphatidylserine (dioctadec-11-enoyl, n-C18:1) | cytosol | 2.7.8.8 | WP_027379892.1 | -
Phosphatidylserine decarboxylase (n-C18:1) | H+ + Phosphatidylserine (dioctadec-11-enoyl, n-C18:1) → CO2 + Phosphatidylethanolamine (dioctadec-11-enoyl, n-C18:1) | cytosol | 4.1.1.65 | WP_027380461.1 | -
Lysophospholipase L2 (2-acylglycerophosphoethanolamine, n-C14:0) | 2-Acyl-sn-glycero-3-phosphoethanolamine (n-C14:0) + H2O → Sn-Glycero-3-phosphoethanolamine + H+ + Tetradecanoate (n-C14:0) | cytosol | - | - | -
Glycerophosphodiester phosphodiesterase (Glycerophosphoethanolamine) | Sn-Glycero-3-phosphoethanolamine + H2O → Ethanolamine + Glycerol 3-phosphate + H+ | cytosol | 3.1.4.46 | WP_027379169.1 | -
Glycerol-3-phosphate acyltransferase (C12:0) | Dodecanoyl-ACP (n-C12:0ACP) + Glycerol 3-phosphate → 1-dodecanoyl-sn-glycerol 3-phosphate + Acyl carrier protein | cytosol | 2.3.1.15 | - | -
1-tetradecanoyl-sn-glycerol 3-phosphate O-acyltransferase (n-C12:0) | 1-dodecanoyl-sn-glycerol 3-phosphate + Dodecanoyl-ACP (n-C12:0ACP) → Acyl carrier protein + 1,2-didodecanoyl-sn-glycerol 3-phosphate | cytosol | 2.3.1.51 | WP_027380185.1 | -
Glycerol-3-phosphate acyltransferase (C14:0) | Glycerol 3-phosphate + Myristoyl-ACP (n-C14:0ACP) → 1-tetradecanoyl-sn-glycerol 3-phosphate + Acyl carrier protein | cytosol | 2.3.1.15 | - | -
1-tetradecanoyl-sn-glycerol 3-phosphate O-acyltransferase (n-C14:0) | 1-tetradecanoyl-sn-glycerol 3-phosphate + Myristoyl-ACP (n-C14:0ACP) → Acyl carrier protein + 1,2-ditetradecanoyl-sn-glycerol 3-phosphate | cytosol | 2.3.1.51 | WP_027380185.1 | -
Glycerol-3-phosphate acyltransferase (C14:1) | Glycerol 3-phosphate + Cis-tetradec-7-enoyl-[acyl-carrier protein] (n-C14:1) → 1-tetradec-7-enoyl-sn-glycerol 3-phosphate + Acyl carrier protein | cytosol | 2.3.1.15 | - | -
1-tetradec-7-enoyl-sn-glycerol 3-phosphate O-acyltransferase (n-C14:1) | 1-tetradec-7-enoyl-sn-glycerol 3-phosphate + Cis-tetradec-7-enoyl-[acyl-carrier protein] (n-C14:1) → Acyl carrier protein + 1,2-ditetradec-7-enoyl-sn-glycerol 3-phosphate | cytosol | 2.3.1.51 | WP_027380185.1 | -
Glycerol-3-phosphate acyltransferase (C16:0) | Glycerol 3-phosphate + Palmitoyl-ACP (n-C16:0ACP) → 1-hexadecanoyl-sn-glycerol 3-phosphate + Acyl carrier protein | cytosol | 2.3.1.15 | - | -
1-hexadecanoyl-sn-glycerol 3-phosphate O-acyltransferase (n-C16:0) | 1-hexadecanoyl-sn-glycerol 3-phosphate + Palmitoyl-ACP (n-C16:0ACP) → Acyl carrier protein + 1,2-dihexadecanoyl-sn-glycerol 3-phosphate | cytosol | 2.3.1.51 | WP_027378931.1 or WP_027380185.1 | -
Glycerol-3-phosphate acyltransferase (C16:1) | Glycerol 3-phosphate + Cis-hexadec-9-enoyl-[acyl-carrier protein] (n-C16:1) → 1-hexadec-9-enoyl-sn-glycerol 3-phosphate + Acyl carrier protein | cytosol | 2.3.1.15 | - | -
1-hexadec-7-enoyl-sn-glycerol 3-phosphate O-acyltransferase (n-C16:1) | 1-hexadec-9-enoyl-sn-glycerol 3-phosphate + Cis-hexadec-9-enoyl-[acyl-carrier protein] (n-C16:1) → Acyl carrier protein + 1,2-dihexadec-9-enoyl-sn-glycerol 3-phosphate | cytosol | 2.3.1.51 | WP_027380185.1 | -
Glycerol-3-phosphate acyltransferase (C18:0) | Glycerol 3-phosphate + Octadecanoyl-ACP (n-C18:0ACP) → 1-octadecanoyl-sn-glycerol 3-phosphate + Acyl carrier protein | cytosol | 2.3.1.15 | - | -
1-octadecanoyl-sn-glycerol 3-phosphate O-acyltransferase (n-C18:0) | 1-octadecanoyl-sn-glycerol 3-phosphate + Octadecanoyl-ACP (n-C18:0ACP) → Acyl carrier protein + 1,2-dioctadecanoyl-sn-glycerol 3-phosphate | cytosol | 2.3.1.51 | WP_027380185.1 | -
Glycerol-3-phosphate acyltransferase (C18:1) | Glycerol 3-phosphate + Cis-octadec-11-enoyl-[acyl-carrier protein] (n-C18:1) → 1-octadec-11-enoyl-sn-glycerol 3-phosphate + Acyl carrier protein | cytosol | 2.3.1.15 | - | -
1-octadec-7-enoyl-sn-glycerol 3-phosphate O-acyltransferase (n-C18:1) | 1-octadec-11-enoyl-sn-glycerol 3-phosphate + Cis-octadec-11-enoyl-[acyl-carrier protein] (n-C18:1) → Acyl carrier protein + 1,2-dioctadec-11-enoyl-sn-glycerol 3-phosphate | cytosol | 2.3.1.51 | WP_027380185.1 | -
Glycerol-3-phosphate dehydrogenase (NAD) | Glycerol 3-phosphate + NAD+ ⇌ Dihydroxyacetone phosphate + H+ + NADH | cytosol | 1.1.1.94 | WP_051289290.1 | -
2-acyl-glycerophospho-ethanolamine acyltransferase (n-C14:0) | 2-Acyl-sn-glycero-3-phosphoethanolamine (n-C14:0) + ATP + Tetradecanoate (n-C14:0) → AMP + Phosphatidylethanolamine (ditetradecanoyl, n-C14:0) + Diphosphate | cytosol | - | WP_027378931.1 or WP_027379041.1 | -
2-acyl-glycerophospho-glycerol acyltransferase (n-C14:0) | 2-Acyl-sn-glycero-3-phosphoglycerol (n-C14:0) + ATP + Tetradecanoate (n-C14:0) → AMP + Phosphatidylglycerol (ditetradecanoyl, n-C14:0) + Diphosphate | cytosol | - | WP_027378931.1 or WP_027379041.1 | -
Lysophospholipase L2 (2-acylglycerophosphoethanolamine, n-C14:1) | 2-Acyl-sn-glycero-3-phosphoethanolamine (n-C14:1) + H2O → Sn-Glycero-3-phosphoethanolamine + H+ + Tetradecenoate (n-C14:1) | cytosol | - | - | -
2-acyl-glycerophospho-glycerol acyltransferase (n-C14:1) | 2-Acyl-sn-glycero-3-phosphoglycerol (n-C14:1) + ATP + Tetradecenoate (n-C14:1) → AMP + Phosphatidylglycerol (ditetradec-7-enoyl, n-C14:1) + Diphosphate | cytosol | - | WP_027378931.1 or WP_027379041.1 | -
Lysophospholipase L2 (2-acylglycerophosphoglycerol, n-C12:0) | 2-Acyl-sn-glycero-3-phosphoglycerol (n-C12:0) + H2O → Dodecanoate (n-C12:0) + Glycerophosphoglycerol + H+ | cytosol | - | - | -
2-acyl-glycerophospho-ethanolamine acyltransferase (n-C12:0) | 2-Acyl-sn-glycero-3-phosphoethanolamine (n-C12:0) + ATP + Dodecanoate (n-C12:0) → AMP + Phosphatidylethanolamine (didodecanoyl, n-C12:0) + Diphosphate | cytosol | - | WP_027378931.1 or WP_027379041.1 | -
Glycerophosphodiester phosphodiesterase (Glycerophosphoglycerol) | Glycerophosphoglycerol + H2O → Glycerol + Glycerol 3-phosphate + H+ | cytosol | 3.1.4.46 | WP_027379169.1 | -
Lysophospholipase L2 (2-acylglycerophosphoglycerol, n-C16:1) | 2-Acyl-sn-glycero-3-phosphoglycerol (n-C16:1) + H2O → Glycerophosphoglycerol + H+ + Hexadecenoate (n-C16:1) | cytosol | - | - | -
2-acyl-glycerophospho-glycerol acyltransferase (n-C16:1) | 2-Acyl-sn-glycero-3-phosphoglycerol (n-C16:1) + ATP + Hexadecenoate (n-C16:1) → AMP + Phosphatidylglycerol (dihexadec-9-enoyl, n-C16:1) + Diphosphate | cytosol | - | WP_027378931.1 or WP_027379041.1 | -
Lysophospholipase L2 (2-acylglycerophosphoglycerol, n-C18:0) | 2-Acyl-sn-glycero-3-phosphoglycerol (n-C18:0) + H2O → Glycerophosphoglycerol + H+ + Octadecanoate (n-C18:0) | cytosol | - | - | -
2-acyl-glycerophospho-ethanolamine acyltransferase (n-C18:0) | 2-Acyl-sn-glycero-3-phosphoethanolamine (n-C18:0) + ATP + Octadecanoate (n-C18:0) → AMP + Phosphatidylethanolamine (dioctadecanoyl, n-C18:0) + Diphosphate | cytosol | 2.3.1.40 | WP_027378931.1 or WP_027379041.1 | -
2-acyl-glycerophospho-glycerol acyltransferase (n-C18:0) | 2-Acyl-sn-glycero-3-phosphoglycerol (n-C18:0) + ATP + Octadecanoate (n-C18:0) → AMP + Phosphatidylglycerol (dioctadecanoyl, n-C18:0) + Diphosphate | cytosol | - | WP_027378931.1 or WP_027379041.1 | -
Lysophospholipase L2 (2-acylglycerophosphoglycerol, n-C18:1) | 2-Acyl-sn-glycero-3-phosphoglycerol (n-C18:1) + H2O → Glycerophosphoglycerol + H+ + Octadecenoate (n-C18:1) | cytosol | - | - | -
2-acyl-glycerophospho-glycerol acyltransferase (n-C18:1) | 2-Acyl-sn-glycero-3-phosphoglycerol (n-C18:1) + ATP + Octadecenoate (n-C18:1) → AMP + Phosphatidylglycerol (dioctadec-11-enoyl, n-C18:1) + Diphosphate | cytosol | - | WP_027378931.1 or WP_027379041.1 | -
Phosphatidate phosphatase (periplasmic, n-C12:0) | H2O + 1,2-didodecanoyl-sn-glycerol 3-phosphate → 1,2-Diacyl-sn-glycerol (didodecanoyl, n-C12:0) + Phosphate | periplasm | - | - | -
Phosphatidate phosphatase (periplasmic, n-C14:0) | H2O + 1,2-ditetradecanoyl-sn-glycerol 3-phosphate → 1,2-Diacyl-sn-glycerol (ditetradecanoyl, n-C14:0) + Phosphate | periplasm | - | - | -
Phosphatidate phosphatase (periplasmic, n-C14:1) | H2O + 1,2-ditetradec-7-enoyl-sn-glycerol 3-phosphate → 1,2-Diacyl-sn-glycerol (ditetradec-7-enoyl, n-C14:1) + Phosphate | periplasm | - | - | -
Phosphatidate phosphatase (periplasmic, n-C16:0) | H2O + 1,2-dihexadecanoyl-sn-glycerol 3-phosphate → 1,2-Diacyl-sn-glycerol (dihexadecanoyl, n-C16:0) + Phosphate | periplasm | 3.1.3.4 | - | -
Phosphatidate phosphatase (periplasmic, n-C16:1) | H2O + 1,2-dihexadec-9-enoyl-sn-glycerol 3-phosphate → 1,2-Diacyl-sn-glycerol (dihexadec-9-enoyl, n-C16:1) + Phosphate | periplasm | - | - | -
Phosphatidate phosphatase (periplasmic, n-C18:0) | H2O + 1,2-dioctadecanoyl-sn-glycerol 3-phosphate → 1,2-Diacyl-sn-glycerol (dioctadecanoyl, n-C18:0) + Phosphate | periplasm | - | - | -
Phosphatidate phosphatase (periplasmic, n-C18:1) | H2O + 1,2-dioctadec-11-enoyl-sn-glycerol 3-phosphate → 1,2-Diacyl-sn-glycerol (dioctadec-11-enoyl, n-C18:1) + Phosphate | periplasm | - | - | -
Phosphatidylglycerol phosphate phosphatase (periplasm, n-C14:0) | H2O + Phosphatidylglycerophosphate (didodecanoyl, n-C12:0) → Phosphatidylglycerol (didodecanoyl, n-C12:0) + Phosphate | periplasm | 3.1.3.27 | - | -
Phospholipase A1 (phosphatidylglycerol, n-C12:0) (periplasm) | H2O + Phosphatidylglycerol (didodecanoyl, n-C12:0) → 2-Acyl-sn-glycero-3-phosphoglycerol (n-C12:0) + Dodecanoate (n-C12:0) + H+ | periplasm | - | - | -
Phosphatidylglycerol phosphate phosphatase (periplasm, n-C16:1) | H2O + Phosphatidylglycerophosphate (dihexadec-9-enoyl, n-C16:1) → Phosphatidylglycerol (dihexadec-9-enoyl, n-C16:1) + Phosphate | periplasm | 3.1.3.27 | - | -
Phospholipase A1 (phosphatidylglycerol, n-C16:1) (periplasm) | H2O + Phosphatidylglycerol (dihexadec-9-enoyl, n-C16:1) → 2-Acyl-sn-glycero-3-phosphoglycerol (n-C16:1) + H+ + Hexadecenoate (n-C16:1) | periplasm | - | - | -
Phosphatidylglycerol phosphate phosphatase (periplasm, n-C18:0) | H2O + Phosphatidylglycerophosphate (dioctadecanoyl, n-C18:0) → Phosphatidylglycerol (dioctadecanoyl, n-C18:0) + Phosphate | periplasm | 3.1.3.27 | - | -
Phospholipase A1 (phosphatidylglycerol, n-C18:0) (periplasm) | H2O + Phosphatidylglycerol (dioctadecanoyl, n-C18:0) → 2-Acyl-sn-glycero-3-phosphoglycerol (n-C18:0) + H+ + Octadecanoate (n-C18:0) | periplasm | - | - | -
Phosphatidylglycerol phosphate phosphatase (periplasm, n-C18:1) | H2O + Phosphatidylglycerophosphate (dioctadec-11-enoyl, n-C18:1) → Phosphatidylglycerol (dioctadec-11-enoyl, n-C18:1) + Phosphate | periplasm | 3.1.3.27 | - | -
Phospholipase A1 (phosphatidylglycerol, n-C18:1) (periplasm) | H2O + Phosphatidylglycerol (dioctadec-11-enoyl, n-C18:1) → 2-Acyl-sn-glycero-3-phosphoglycerol (n-C18:1) + H+ + Octadecenoate (n-C18:1) | periplasm | - | - | -
Phospholipase A1 (phosphatidylethanolamine, n-C12:0) (periplasm) | H2O + Phosphatidylethanolamine (didodecanoyl, n-C12:0) → 2-Acyl-sn-glycero-3-phosphoethanolamine (n-C12:0) + Dodecanoate (n-C12:0) + H+ | periplasm | - | - | -
Phospholipase A1 (phosphatidylethanolamine, n-C14:0) (periplasm) | H2O + Phosphatidylethanolamine (ditetradecanoyl, n-C14:0) → 2-Acyl-sn-glycero-3-phosphoethanolamine (n-C14:0) + H+ + Tetradecanoate (n-C14:0) | periplasm | - | - | -
Phospholipase A1 (phosphatidylethanolamine, n-C14:1) (periplasm) | H2O + Phosphatidylethanolamine (ditetradec-7-enoyl, n-C14:1) → 2-Acyl-sn-glycero-3-phosphoethanolamine (n-C14:1) + H+ + Tetradecenoate (n-C14:1) | periplasm | - | - | -
Phospholipase A1 (phosphatidylglycerol, n-C14:0) (periplasm) | H2O + Phosphatidylglycerol (ditetradecanoyl, n-C14:0) → 2-Acyl-sn-glycero-3-phosphoglycerol (n-C14:0) + H+ + Tetradecanoate (n-C14:0) | periplasm | - | - | -
Phospholipase A1 (phosphatidylglycerol, n-C14:1) (periplasm) | H2O + Phosphatidylglycerol (ditetradec-7-enoyl, n-C14:1) → 2-Acyl-sn-glycero-3-phosphoglycerol (n-C14:1) + H+ + Tetradecenoate (n-C14:1) | periplasm | - | - | -
Phospholipase A1 (phosphatidylglycerol, n-C16:0) (periplasm) | H2O + Phosphatidylglycerol (dihexadecanoyl, n-C16:0) → 2-Acyl-sn-glycero-3-phosphoglycerol (n-C16:0) + H+ + Hexadecanoate (n-C16:0) | periplasm | - | - | -
Phospholipase A2 (phosphatidylethanolamine, n-C16:0) (periplasm) | H2O + Phosphatidylethanolamine (dihexadecanoyl, n-C16:0) → 1-Acyl-sn-glycero-3-phosphoethanolamine (n-C16:0) + H+ + Hexadecanoate (n-C16:0) | periplasm | - | - | -
Lysophospholipase L1 (2-acylglycerophosphoethanolamine, n-C16:0) (periplasm) | 1-Acyl-sn-glycero-3-phosphoethanolamine (n-C16:0) + H2O → Sn-Glycero-3-phosphoethanolamine + H+ + Hexadecanoate (n-C16:0) | periplasm | - | - | -
Phospholipase A2 (phosphatidylethanolamine, n-C18:0) (periplasm) | H2O + Phosphatidylethanolamine (dioctadecanoyl, n-C18:0) → 1-Acyl-sn-glycero-3-phosphoethanolamine (n-C18:0) + H+ + Octadecanoate (n-C18:0) | periplasm | - | - | -
Lysophospholipase L1 (2-acylglycerophosphoethanolamine, n-C18:0) (periplasm) | 1-Acyl-sn-glycero-3-phosphoethanolamine (n-C18:0) + H2O → Sn-Glycero-3-phosphoethanolamine + H+ + Octadecanoate (n-C18:0) | periplasm | - | - | -
Sulfite reductase | 5 H+ + 3 NADH + Sulfite → 3 H2O + Hydrogen sulfide + 3 NAD+ | cytosol | - | - | -

Genes: WP_027378931.1, WP_027379041.1, WP_027380185.1, WP_027380775.1, WP_027380462.1, WP_027381150.1, WP_051289290.1, WP_027379169.1, WP_027380461.1, WP_027379892.1